MapMan bin: Nucleotide metabolism > purines > GMP biosynthesis > AMP deaminase activities > membrane-associated AMP deaminase (FAC1)
Species: Tarenaya hassleriana
Database: MapMan bin assignment (PLAZA 5.0)
Identifier: 6.1.2.1.1
Parent bin: Nucleotide metabolism > purines > GMP biosynthesis > AMP deaminase activities

Genes assigned to this bin (2):
- THA.LOC104827048
- THA.LOC104823377
